Pathway: Cyanoamino acid metabolism - Thermococcus radiotolerans
KEGG pathway trl00460
Organism: Thermococcus radiotolerans (Prokaryotes > Archaea > Methanobacteriota > Thermococcus)
Genes are placed on KEGG's reference pathway by orthology. The organism may not use every step.
Class: Metabolism > Metabolism of other amino acids

Reactions:
L-Asparagine => L-Aspartate. L-Asparagine + H2O <=> L-Aspartate + Ammonia (R00485, EC 3.5.1.1). Catalysed by L-asparaginase / beta-aspartyl-peptidase: A3L10_07075.
Dhurrin => (S)-4-Hydroxymandelonitrile. Dhurrin + H2O <=> (S)-4-Hydroxymandelonitrile + beta-D-Glucose (R10035, EC 3.2.1.21). Catalysed by beta-glucosidase: A3L10_06805.
Glycine <=> L-Serine. 5,10-Methylenetetrahydrofolate + Glycine + H2O <=> Tetrahydrofolate + L-Serine (R00945, EC 2.1.2.1). Catalysed by glycine hydroxymethyltransferase: A3L10_01770.
Prunasin => Mandelonitrile. Prunasin + H2O <=> Mandelonitrile + D-Glucose (R02558, EC 3.2.1.21). Catalysed by beta-glucosidase: A3L10_06805.
Amygdalin => Prunasin. Prunasin + D-Glucose <=> Amygdalin + H2O (R02985, EC 3.2.1.21). Catalysed by beta-glucosidase: A3L10_06805.
Lotaustralin => (2R)-2-Hydroxy-2-methylbutanenitrile. Lotaustralin + H2O <=> (2R)-2-Hydroxy-2-methylbutanenitrile + beta-D-Glucose (R10039, EC 3.2.1.21). Catalysed by beta-glucosidase: A3L10_06805.
Linamarin => Acetone cyanohydrin. Linamarin + H2O <=> Acetone cyanohydrin + beta-D-Glucose (R10040, EC 3.2.1.21). Catalysed by beta-glucosidase: A3L10_06805.
